L-histidine degradation into L-glutamate in Leifsonia xyli subsp. cynodontis DSM 46306

Class: Amino-acid degradation. Proteins placed by automatic annotation (unreviewed entries).

Sub-pathway: N-formimidoyl-L-glutamate from L-histidine
Step 2 of 3: urocanate hydratase (EC 4.2.1.49). Genes: O159_02160 (U3P2C5)
  4-imidazolone-5-propanoate = trans-urocanate + H2O [RHEA:13101]
